RNA biosynthesis > organelle machinery > transcriptional regulation
Anthoceros agrestis, MapMan bin assignment (PLAZA 5.0)

Identifier: 15.6.2
Parent bin: RNA biosynthesis > organelle machinery
Child terms with annotated genes: RNA biosynthesis > organelle machinery > transcriptional regulation > basal transcription factor (Sigma) (3); RNA biosynthesis > organelle machinery > transcriptional regulation > transcription factor (mTERF) (16)

RNA biosynthesis > organelle machinery > transcriptional regulation > basal transcription factor (Sigma) (3):
AagrBONN_evm.TU.Sc2ySwM_344.773, AagrBONN_evm.TU.Sc2ySwM_362.2354, AagrBONN_evm.TU.Sc2ySwM_362.435

RNA biosynthesis > organelle machinery > transcriptional regulation > transcription factor (mTERF) (16):
AagrBONN_evm.TU.Sc2ySwM_344.785, AagrBONN_evm.TU.Sc2ySwM_117.1570, AagrBONN_evm.TU.Sc2ySwM_368.2733, AagrBONN_evm.TU.Sc2ySwM_117.926, AagrBONN_evm.TU.Sc2ySwM_344.3279, AagrBONN_evm.TU.Sc2ySwM_368.2861, AagrBONN_evm.TU.Sc2ySwM_344.784, AagrBONN_evm.TU.Sc2ySwM_117.1902, AagrBONN_evm.TU.Sc2ySwM_344.3771, AagrBONN_evm.TU.Sc2ySwM_117.2185, AagrBONN_evm.TU.Sc2ySwM_362.1553, AagrBONN_evm.TU.Sc2ySwM_344.5095, AagrBONN_evm.TU.Sc2ySwM_228.3782, AagrBONN_evm.TU.Sc2ySwM_362.2224, AagrBONN_evm.TU.Sc2ySwM_228.1452, AagrBONN_evm.TU.Sc2ySwM_117.12
